Organism: Rattus norvegicus (translated from human by orthology)

Regulation collected from pathway and interaction resources:
1. A6J4J4 acts on [this gene product] [SPIKE; PMID 17525332]
2. Binding partners, no direction known: A0A8I5ZP60 [HINT, IntAct, Lit-BM-17; PMID 33961781, 22365833]; Aqr [DIP, HINT, IntAct, Lit-BM-17; PMID 25599396, 22365833]; LOC134479414 [HINT, IntAct, Lit-BM-17; PMID 33961781, 36092721, 22365833]; Ppil2 [HINT, IntAct, Lit-BM-17; PMID 33961781, 36092721, 22365833]

Target: Znf830
Identifier: Q3MHS2
Protein name: Zinc finger protein 830